# Predicted complex SH2D1A-TSLIG1
Organism: Homo sapiens
Complex Portal accession: CPX-13172

Components:
SH2D1A (SH2 domain-containing protein 1A, UniProt O60880)
TSLIG1 (tRNA splicing ligase complex subunit 1, UniProt Q8IWT0)

hu.MAP: huMAP3_03335.1
Evidence: machine learning method evidence used in automatic assertion (ECO:0008004)